Organism: Blastococcus aggregatus. Proteins placed by automatic annotation (unreviewed entries).

Sub-pathway: (S)-tetrahydrodipicolinate from L-aspartate
Step 1 of 4: aspartate kinase (EC 2.7.2.4). Genes: SAMN05660748_0902 (A0A285V0E2)
  L-aspartate + ATP = 4-phospho-L-aspartate + ADP [RHEA:23776]
Step 2 of 4: aspartate-semialdehyde dehydrogenase (EC 1.2.1.11). Genes: asd (SAMN05660748_0901, A0A285V0I8)
  L-aspartate 4-semialdehyde + phosphate + NADP(+) = 4-phospho-L-aspartate + NADPH + H(+) [RHEA:24284]
Step 3 of 4: 4-hydroxy-tetrahydrodipicolinate synthase (EC 4.3.3.7). Genes: dapA (SAMN05660748_0210, A0A285UYF8), dapA (SAMN05660748_3204, A0A285VBL6)
  L-aspartate 4-semialdehyde + pyruvate = (2S,4S)-4-hydroxy-2,3,4,5-tetrahydrodipicolinate + H2O + H(+) [RHEA:34171]
Step 4 of 4: 4-hydroxy-tetrahydrodipicolinate reductase (EC 1.17.1.8). Genes: dapB (SAMN05660748_1181, A0A285V626)
  (S)-2,3,4,5-tetrahydrodipicolinate + NADP(+) + H2O = (2S,4S)-4-hydroxy-2,3,4,5-tetrahydrodipicolinate + NADPH + H(+) [RHEA:35331]
  (S)-2,3,4,5-tetrahydrodipicolinate + NAD(+) + H2O = (2S,4S)-4-hydroxy-2,3,4,5-tetrahydrodipicolinate + NADH + H(+) [RHEA:35323]

Sub-pathway: LL-2,6-diaminopimelate from (S)-tetrahydrodipicolinate (succinylase route)
Step 1 of 3: 2,3,4,5-tetrahydropyridine-2,6-dicarboxylate N-succinyltransferase (EC 2.3.1.117). Genes: dapD (SAMN05660748_0479, A0A285UYF3)
  (S)-2,3,4,5-tetrahydrodipicolinate + succinyl-CoA + H2O = (S)-2-succinylamino-6-oxoheptanedioate + CoA [RHEA:17325]

Sub-pathway: DL-2,6-diaminopimelate from LL-2,6-diaminopimelate
Step 1 of 1: diaminopimelate epimerase (EC 5.1.1.7). Genes: dapF (SAMN05660748_3166, A0A285V9Z9)
  (2S,6S)-2,6-diaminopimelate = meso-2,6-diaminopimelate [RHEA:15393]

Sub-pathway: L-lysine from DL-2,6-diaminopimelate
Step 1 of 1: diaminopimelate decarboxylase (EC 4.1.1.20). Genes: lysA (SAMN05660748_1483, A0A285V3S2)
  meso-2,6-diaminopimelate + H(+) = L-lysine + CO2 [RHEA:15101]

Pathway: L-lysine biosynthesis via DAP pathway (amino-acid biosynthesis) in Blastococcus aggregatus.
